Pathway: Xylene degradation - Halobacillus shinanisalinarum
KEGG pathway hshi00622
Organism: Halobacillus shinanisalinarum (Prokaryotes > Bacteria > Bacilli > Halobacillus)
Genes are placed on KEGG's reference pathway by orthology. The organism may not use every step.
Class: Metabolism > Xenobiotics biodegradation and metabolism

[Reactions]
- 4-Methylcatechol => 2-Hydroxy-5-methyl-cis,cis-muconic semialdehyde. 4-Methylcatechol + Oxygen <=> 2-Hydroxy-5-methyl-cis,cis-muconic semialdehyde (R05295, EC 1.13.11.2). Catalysed by catechol 2,3-dioxygenase: MUO14_15880.
- 2-Hydroxy-5-methyl-cis,cis-muconate <=> 2-Oxo-5-methyl-cis-muconate (R05389, EC 5.3.2.6). Catalysed by 4-oxalocrotonate tautomerase: MUO14_08760.
- 2,3-Dihydroxytoluene => 2-Hydroxy-6-keto-2,4-heptadienoate. 2,3-Dihydroxytoluene + Oxygen <=> 2-Hydroxy-6-keto-2,4-heptadienoate (R04089, EC 1.13.11.2). Catalysed by catechol 2,3-dioxygenase: MUO14_15880.
